Mycolic acid biosynthesis in Saccharothrix saharensis

Class: Lipid metabolism. Proteins placed by automatic annotation (unreviewed entries).

Member: enoyl-[acyl-carrier-protein] reductase (NADH) (EC 1.3.1.9). Genes: FHX81_1013 (A0A543J7D4), FHX81_7192 (A0A543JPS2)
  a 2,3-saturated acyl-[ACP] + NAD(+) = a (2E)-enoyl-[ACP] + NADH + H(+) [RHEA:10240]
